Organism: Macaca mulatta

Receptors in cell-cell communication lists:
ITGA1: listed by ConnectomeDB2025; inferred from the human pair; PMID 10666376
ITGA2: listed by ConnectomeDB2025; inferred from the human pair; PMID 10666376
ITGB1: listed by ConnectomeDB2025; inferred from the human pair; PMID 39732719
SLC4A11: listed by ConnectomeDB2025; inferred from the human pair; PMID 31691803

Ligand: COL8A1